Pathway: Two-component system - Actinomyces respiraculi
KEGG pathway arep02020
Organism: Actinomyces respiraculi (Prokaryotes > Bacteria > Actinomycetota > Actinomyces)
Derived from the reference map by orthology, which does not show that the pathway is active here.
Class: Environmental Information Processing > Signal transduction

## Interactions and regulation (reference wiring, genes placed by orthology)
- Orthophosphate is linked to ID810_11320 [senX3] (relation type not given).
- CO is linked to ID810_07765 [devS] (relation type not given).
- Nitric oxide is linked to ID810_07765 [devS] (relation type not given).

## Genes
- ID810_03665: NAD-dependent malic enzyme [K00027; EC 1.1.1.38]
- ID810_02630: nitrate reductase subunit alpha [K00370; EC 1.7.5.1, 1.7.99.-]
- narH (ID810_02625): nitrate reductase subunit beta [K00371; EC 1.7.5.1, 1.7.99.-]
- narI (ID810_02615): respiratory nitrate reductase subunit gamma [K00374; EC 1.7.5.1, 1.7.99.-]
- ID810_07745: cytochrome ubiquinol oxidase subunit I [K00425; EC 7.1.1.7]
- cydB (ID810_07750): cytochrome d ubiquinol oxidase subunit II [K00426; EC 7.1.1.7]
- ID810_04810: thiolase family protein [K00626; EC 2.3.1.9]
- wecB (ID810_02195): UDP-N-acetylglucosamine 2-epimerase (non-hydrolyzing) [K01791; EC 5.1.3.14]
- wecB (ID810_03865): UDP-N-acetylglucosamine 2-epimerase (non-hydrolyzing) [K01791; EC 5.1.3.14]
- ID810_05665: glutamine synthetase [K01915; EC 6.3.1.2]
- glnA (ID810_05695): type I glutamate--ammonia ligase [K01915; EC 6.3.1.2]
- cpaB (ID810_09810): pilus assembly protein CpaB [K02279]
- ID810_04165: CpaF family protein [K02283; EC 7.4.2.8]
- ID810_09795: CpaF family protein [K02283; EC 7.4.2.8]
- ID810_11525: TadA family conjugal transfer-associated ATPase [K02283; EC 7.4.2.8]
- dnaA (ID810_00005): chromosomal replication initiator protein [K02313]
- wecC (ID810_03745): UDP-N-acetyl-D-mannosamine dehydrogenase [K02472; EC 1.1.1.336]
- ID810_07765: GAF domain-containing protein [K07682; EC 2.7.13.3]
- ID810_11320: two-component sensor histidine kinase [K07768; EC 2.7.13.3]
- ID810_04625: hypothetical protein [K07778; EC 2.7.13.3]
- uhpT (ID810_09895): hexose-6-phosphate:phosphate antiporter [K07784]
- ID810_04825: tripartite tricarboxylate transporter permease [K07793]
- ID810_00905: HAMP domain-containing protein [K18351; EC 2.7.13.3]
- ID810_08190: ATP-binding cassette domain-containing protein [K20490]
- ID810_08185: hypothetical protein [K20491]
- ID810_11810: low molecular weight phosphotyrosine protein phosphatase [K25307; EC 3.1.3.48]
